MapMan bin: Cell cycle organisation > DNA replication > elongation > single-stranded-DNA binding RPA complex > component RPA3
Species: Brassica napus
Database: MapMan bin assignment (PLAZA 5.0)
Identifier: 13.2.3.5.3
Parent bin: Cell cycle organisation > DNA replication > elongation > single-stranded-DNA binding RPA complex

Genes assigned to this bin (2):
- A01p10600
- C01p12540
